EMBL GEMs Syntrophomonas palmitatica JCM 14374: Central Metabolism
Organism: Syntrophomonas palmitatica JCM 14374
4 reactions and 2 genes.
The model file names no subsystems; reactions are grouped by the subsystem or pathway that their identifiers have in BiGG, VMH, KEGG or MetaCyc, so a group may be only a fragment of its pathway.

1. 3-oxoacid CoA-transferase (Succinyl-CoA: acetoacetate) (OCOAT1), EC 2.8.3.5
   Acetoacetate + Succinyl-CoA -> Acetoacetyl-CoA + Succinate  (cytosol)
   Genes: WP_054694264.1

2. 3-oxoacid CoA-transferase (Succinyl-CoA: 4-hydroxybutanoate) (OCOAT3r)
   Gamma-hydroxybutyrate + Succinyl-CoA <-> Succinate + 4-Hydroxybutanoyl-CoA  (cytosol)
   Genes: WP_054694264.1

3. Pyruvate,phosphate dikinase. (PPDK), EC 2.7.9.1
   ATP + Phosphate + Pyruvate -> AMP + H+ + Phosphoenolpyruvate + Diphosphate  (cytosol)
   Genes: WP_054691850.1

4. Vinylacetyl-CoA Delta-isomerase (VACOAI), EC 5.3.3.3
   Vinylacetyl-CoA <-> Crotonoyl-CoA  (cytosol)